A KEGG organism pathway
Organism: Bifidobacterium catenulatum subsp. kashiwanohense JCM 15439 = DSM 21854 (Prokaryotes > Bacteria > Actinomycetota > Bifidobacterium)
Projected from a reference pathway through KEGG orthologs, so not all of it need apply to this organism.

Reaction sequence 1
1. L-Aspartate => 4-Phospho-L-aspartate. ATP + L-Aspartate <=> ADP + 4-Phospho-L-aspartate (R00480, EC 2.7.2.4). Catalysed by aspartate kinase: BBKW_0153.
2. 4-Phospho-L-aspartate => L-Aspartate 4-semialdehyde. L-Aspartate 4-semialdehyde + Orthophosphate + NADP+ <=> 4-Phospho-L-aspartate + NADPH + H+ (R02291, EC 1.2.1.11). Catalysed by aspartate-semialdehyde dehydrogenase: BBKW_0155.
3. L-Aspartate 4-semialdehyde <=> L-Homoserine. L-Homoserine + NAD+ <=> L-Aspartate 4-semialdehyde + NADH + H+ (R01773, EC 1.1.1.3). Catalysed by homoserine dehydrogenase: BBKW_1663. Alternatively: L-Homoserine + NADP+ <=> L-Aspartate 4-semialdehyde + NADPH + H+ (R01775, EC 1.1.1.3). Catalysed by homoserine dehydrogenase: BBKW_1663.
4. L-Homoserine => O-Phospho-L-homoserine. ATP + L-Homoserine <=> ADP + O-Phospho-L-homoserine (R01771, EC 2.7.1.39). Catalysed by homoserine kinase: BBKW_1662.
5. O-Phospho-L-homoserine => L-Threonine. O-Phospho-L-homoserine + H2O <=> L-Threonine + Orthophosphate (R01466, EC 4.2.3.1). Catalysed by threonine synthase: BBKW_1131.

Reaction sequence 2
1. 3-Phospho-D-glycerate <=> 3-Phosphonooxypyruvate. 3-Phospho-D-glycerate + NAD+ <=> 3-Phosphonooxypyruvate + NADH + H+ (R01513, EC 1.1.1.95). Catalysed by D-3-phosphoglycerate dehydrogenase / 2-oxoglutarate reductase: BBKW_1419.
2. 3-Phosphonooxypyruvate <=> O-Phospho-L-serine. O-Phospho-L-serine + 2-Oxoglutarate <=> 3-Phosphonooxypyruvate + L-Glutamate (R04173, EC 2.6.1.52). Catalysed by phosphoserine aminotransferase: BBKW_0416.
3. O-Phospho-L-serine => L-Serine. O-Phospho-L-serine + H2O <=> L-Serine + Orthophosphate (R00582, EC 3.1.3.3). Catalysed by phosphoserine phosphatase: BBKW_1036, BBKW_0610.

Further reactions
  Glycine <=> L-Serine. 5,10-Methylenetetrahydrofolate + Glycine + H2O <=> Tetrahydrofolate + L-Serine (R00945, EC 2.1.2.1). Catalysed by glycine hydroxymethyltransferase: BBKW_1130.
  L-Serine => Pyruvate. L-Serine <=> Pyruvate + Ammonia (R00220, EC 4.3.1.17, 4.3.1.19). Catalysed by L-serine dehydratase: BBKW_0745; threonine dehydratase: BBKW_1776.
  L-Serine + L-Homocysteine => L-Cystathionine. L-Serine + L-Homocysteine <=> L-Cystathionine + H2O (R01290, EC 4.2.1.22). Catalysed by cystathionine beta-synthase: BBKW_0515.
  Dihydrolipoylprotein => Lipoylprotein. Dihydrolipoylprotein + NAD+ <=> Lipoylprotein + NADH + H+ (R03815, EC 1.8.1.4). Catalysed by dihydrolipoyl dehydrogenase: BBKW_1179.
  L-Threonine <=> Glycine. L-Threonine <=> Glycine + Acetaldehyde (R00751, EC 4.1.2.48). Catalysed by threonine aldolase: BBKW_0592.
  Glycine <=> L-Allothreonine. L-Allothreonine <=> Glycine + Acetaldehyde (R06171, EC 4.1.2.48). Catalysed by threonine aldolase: BBKW_0592.
  L-Threonine => 2-Oxobutanoate. L-Threonine <=> 2-Oxobutanoate + Ammonia (R00996, EC 4.3.1.19). Catalysed by threonine dehydratase: BBKW_1776.
  L-Serine => L-Cysteine. L-Serine + Hydrogen sulfide <=> L-Cysteine + H2O (R00891, EC 4.2.1.22). Catalysed by cystathionine beta-synthase: BBKW_0515.
  L-Serine => L-Tryptophan. L-Serine + Indoleglycerol phosphate <=> L-Tryptophan + D-Glyceraldehyde 3-phosphate + H2O (R02722, EC 4.2.1.20). Catalysed by tryptophan synthase alpha chain: BBKW_1112; tryptophan synthase beta chain: BBKW_1113.
  D-Glycerate => 2-Phospho-D-glycerate. D-Glycerate + ATP <=> 2-Phospho-D-glycerate + ADP (R08572, EC 2.7.1.165). Catalysed by glycerate 2-kinase: BBKW_1495.
  2-Phospho-D-glycerate <=> 3-Phospho-D-glycerate (R01518, EC 5.4.2.11). Catalysed by 2,3-bisphosphoglycerate-dependent phosphoglycerate mutase: BBKW_0411, BBKW_0924.

Other genes on the map
  BBKW_1574: glycine cleavage system H protein [K02437]

Name of this pathway: Glycine, serine and threonine metabolism - Bifidobacterium catenulatum subsp. kashiwanohense JCM 15439 = DSM 21854
KEGG pathway bks00260
Class: Metabolism > Amino acid metabolism

Modules complete in this genome
  Serine biosynthesis, glycerate-3P => serine (M00020)
  Threonine biosynthesis, aspartate => homoserine => threonine (M00018)
